Organism: Trebonia kvetii. Proteins placed by automatic annotation (unreviewed entries).

Member: beta-ketoacyl-[acyl-carrier-protein] synthase III (EC 2.3.1.180). Genes: fabH (EAS64_35495, A0A6P2BNW5)
  malonyl-[ACP] + acetyl-CoA + H(+) = 3-oxobutanoyl-[ACP] + CO2 + CoA [RHEA:12080]
Member: beta-ketoacyl-[acyl-carrier-protein] synthase I (EC 2.3.1.41); beta-ketoacyl-[acyl-carrier-protein] synthase II (EC 2.3.1.179). Genes: fabF (EAS64_35485, A0A6P2BQH8)
  a fatty acyl-[ACP] + malonyl-[ACP] + H(+) = a 3-oxoacyl-[ACP] + holo-[ACP] + CO2 [RHEA:22836]
  (9Z)-hexadecenoyl-[ACP] + malonyl-[ACP] + H(+) = 3-oxo-(11Z)-octadecenoyl-[ACP] + holo-[ACP] + CO2 [RHEA:55040]
Other members. Genes: acpP (EAS64_35490, A0A6P2BQG0), EAS64_11540 (A0A6P2C3Z2)

Pathway: fatty acid biosynthesis (lipid metabolism) in Trebonia kvetii.
